# Multi-process regulation > SnRK1-kinase regulatory system > SnRK1 protein kinase complex > regulatory subunit betagamma

Organism: Lupinus albus
Source: MapMan bin assignment (PLAZA 5.0)

Genes assigned to this bin (5):
Lalb_Chr07g0177641, Lalb_Chr15g0077251, Lalb_Chr18g0045681, Lalb_Chr18g0051801, Lalb_Chr20g0114431

Identifier: 27.3.1.4
Parent bin: Multi-process regulation > SnRK1-kinase regulatory system > SnRK1 protein kinase complex
